Lipid A biosynthesis in Formicincola oecophyllae F3b2

Genome GCF_006542395.2 (Alphaproteobacteria); 9 of 9 orthologous groups present.

- LpxA, Acyl-[acyl carrier protein]--UDP-N-acetylglucosamine O-acyltransferase (COG1043; EC 2.3.1.129): E3E12_RS06580 (WP_141443597.1, 284 aa)
- LpxC, UDP-3-O-acyl-N-acetylglucosamine deacetylase (COG0774; EC 3.5.1.108): E3E12_RS01050 (WP_141442658.1, 317 aa)
- LpxD, UDP-3-O-[3-hydroxymyristoyl] glucosamine N-acyltransferase (COG1044; EC 2.3.1.191): E3E12_RS06570 (WP_141443596.1, 354 aa)
- LpxB, Lipid A disaccharide synthetase (COG0763; EC 2.4.1.182): E3E12_RS01435 (WP_240810583.1, 437 aa)
- LpxK, Tetraacyldisaccharide-1-P 4'-kinase (Lipid A 4'-kinase) (COG1663; EC 2.7.1.130): E3E12_RS00365 (WP_141442553.1, 367 aa)
- KdsA, 3-deoxy-D-manno-octulosonic acid (KDO) 8-phosphate synthase (COG2877; EC 2.5.1.55): E3E12_RS07220 (WP_141443692.1, 298 aa)
- KdsB, CMP-2-keto-3-deoxyoctulosonic acid synthetase (COG1212; EC 2.7.7.38): E3E12_RS07085 (WP_240810478.1, 281 aa)
- KdtA, 3-deoxy-D-manno-octulosonic-acid transferase (COG1519; EC 2.4.99.12;EC 2.4.99.13): E3E12_RS00360 (WP_141442552.1, 488 aa)
- LpxP, Palmitoleoyl-ACP: Kdo2-lipid-IV acyltransferase (COG1560; EC 2.3.1.242): E3E12_RS00370 (WP_240810514.1, 319 aa)
